Phosphatidylglycerol biosynthesis in Bordetella genomosp. 5

Class: Phospholipid metabolism. Proteins placed by automatic annotation (unreviewed entries).

Sub-pathway: phosphatidylglycerol from CDP-diacylglycerol
Step 2 of 2: phosphatidylglycerophosphatase (EC 3.1.3.27). Genes: CAL25_14945 (A0A261THM8)
  a 1,2-diacyl-sn-glycero-3-phospho-(1'-sn-glycero-3'-phosphate) + H2O = a 1,2-diacyl-sn-glycero-3-phospho-(1'-sn-glycerol) + phosphate [RHEA:33751]
